A KEGG organism pathway
Organism: Mirounga leonina (Southern elephant seal) (Eukaryotes > Animals > Mammals > Carnivora)
Projected from a reference pathway through KEGG orthologs, so not all of it need apply to this organism.

[Interactions and regulation (reference wiring, genes placed by orthology)]
  Calcitriol binds VDR.
  VDR induces expression of SLC34A2/SLC34A1/SLC34A3, TRPV6, S100G, ATP2B1 group (ATP2B1, ATP2B2, ATP2B4, ATP2B3) and SLC8A2/SLC8A3/SLC8A1.
  Calcium cation binds S100G.
  S100G dissociates from Calcium cation.
  Copper binds 118019987 [MT1_2]/118023762 [MT1_2].
  118019987 [MT1_2]/118023762 [MT1_2] binds Zinc cation.
  SLC40A1 binds HEPH/HEPHL1.
  Fe3+ binds 118003865 [TF]/118003867 [TF].
  Copper binds ATOX1.

[Genes]
  HMOX1 (117998752): heme oxygenase 1 [K00510; EC 1.14.14.18]
  118006259: ferritin heavy chain-like [K00522; EC 1.16.3.1]
  118008806: ferritin heavy chain-like [K00522; EC 1.16.3.1]
  118008812: ferritin heavy chain-like [K00522; EC 1.16.3.1]
  118008850: ferritin heavy chain-like [K00522; EC 1.16.3.1]
  118008858: ferritin heavy chain-like [K00522; EC 1.16.3.1]
  118008866: ferritin heavy chain-like [K00522; EC 1.16.3.1]
  118009118: ferritin heavy chain-like [K00522; EC 1.16.3.1]
  FTH1 (118015931): ferritin heavy chain [K00522; EC 1.16.3.1]
  118017052: ferritin heavy chain-like [K00522; EC 1.16.3.1]
  FXYD2 (118013274): sodium/potassium-transporting ATPase subunit gamma isoform X1 [K01538]
  ATP1A3 (117997950): sodium/potassium-transporting ATPase subunit alpha-3 [K01539; EC 7.2.2.13]
  ATP1A1 (118000481): sodium/potassium-transporting ATPase subunit alpha-1 isoform X1 [K01539; EC 7.2.2.13]
  ATP1A2 (118013976): sodium/potassium-transporting ATPase subunit alpha-2 [K01539; EC 7.2.2.13]
  118013977: sodium/potassium-transporting ATPase subunit alpha [K01539; EC 7.2.2.13]
  ATP1B2 (118000178): sodium/potassium-transporting ATPase subunit beta-2 isoform X1 [K01540]
  118003004: LOW QUALITY PROTEIN: sodium/potassium-transporting ATPase subunit beta-3-like [K01540]
  ATP1B3 (118004626): sodium/potassium-transporting ATPase subunit beta-3 [K01540]
  ATP1B4 (118012453): protein ATP1B4 isoform X1 [K01540]
  ATP1B1 (118014510): sodium/potassium-transporting ATPase subunit beta-1 [K01540]
  TRPV6 (118021189): transient receptor potential cation channel subfamily V member 6 [K04975]
  TRPM6 (118026288): transient receptor potential cation channel subfamily M member 6 [K04981; EC 2.7.11.1]
  TRPM7 (118003350): transient receptor potential cation channel subfamily M member 7 isoform X1 [K04982; EC 2.7.11.1]
  CLCN2 (118006901): chloride channel 2 [K05011]
  SLC6A19 (118006194): sodium-dependent neutral amino acid transporter B(0)AT1 [K05334]
  SLC8A2 (117998202): sodium/calcium exchanger 2 isoform X1 [K05849]
  SLC8A3 (118002666): sodium/calcium exchanger 3 isoform X1 [K05849]
  SLC8A1 (118007805): sodium/calcium exchanger 1 isoform X1 [K05849]
  ATP2B1 (117998905): plasma membrane calcium-transporting ATPase 1 isoform X1 [K05850; EC 7.2.2.10]
  ATP2B2 (118005092): plasma membrane calcium-transporting ATPase 2 [K05850; EC 7.2.2.10]
  ATP2B4 (118014170): plasma membrane calcium-transporting ATPase 4 isoform X1 [K05850; EC 7.2.2.10]
  ATP2B3 (118014964): plasma membrane calcium-transporting ATPase 3 [K05850; EC 7.2.2.10]
  ATOX1 (118006747): copper transport protein ATOX1 [K07213]
  118012337: cytochrome b reductase 1 [K08370; EC 7.2.1.3]
  VDR (118008915): vitamin D3 receptor [K08539]
  SLC9A3 (118006164): sodium/hydrogen exchanger 3 isoform X1 [K12040]
  118008871: ferritin light chain-like [K13625]
  118026903: ferritin light chain-like [K13625]
  SLC26A3 (118021254): chloride anion exchanger [K14078]
  117999758: LOW QUALITY PROTEIN: sodium/glucose cotransporter 1-like [K14158]
  SLC5A1 (118018682): sodium/glucose cotransporter 1 isoform X1 [K14158]
  SLC46A1 (118025293): proton-coupled folate transporter [K14613]
  SLC34A2 (118010163): sodium-dependent phosphate transport protein 2B [K14683]
  SLC34A1 (118015785): sodium-dependent phosphate transport protein 2A [K14683]
  SLC34A3 (118018170): sodium-dependent phosphate transport protein 2C [K14683]
  SLC40A1 (118012226): solute carrier family 40 member 1 [K14685]
  SLC31A1 (118017796): high affinity copper uptake protein 1 [K14686]
  SLC30A1 (118014302): zinc transporter 1 [K14688]
  SLC26A6 (118005129): solute carrier family 26 member 6 isoform X1 [K14704]
  SLC26A9 (118014133): solute carrier family 26 member 9 [K14706]
  SLC39A4 (118015318): zinc transporter ZIP4 [K14710]
  S100G (118007110): protein S100-G [K14734]
  HEPH (118013175): hephaestin [K14735; EC 1.16.3.1]
  HEPHL1 (118013533): hephaestin [K14735; EC 1.16.3.1]
  118003865: transferrin [K14736]
  118003867: transferrin [K14736]
  STEAP1 (118021322): metalloreductase STEAP1 [K14737; EC 1.16.1.-]
  STEAP2 (118020727): metalloreductase STEAP2 [K14738; EC 1.16.1.-]
  118019987: metallothionein-1 [K14739]
  118023762: metallothionein-2 [K14739]
  ATP7B (118009469): P-type Cu+ transporter [K17686; EC 7.2.2.8]
  ATP7A (118026050): P-type Cu+ transporter [K17686; EC 7.2.2.8]
  SLC11A2 (118008847): natural resistance-associated macrophage protein 2 [K21398]
  HMOX2 (118021788): heme oxygenase 2 [K21418; EC 1.14.14.18]

Name of this pathway: Mineral absorption - Mirounga leonina (Southern elephant seal)
KEGG pathway mlx04978
Class: Organismal Systems > Digestive system
